AMP biosynthesis via salvage pathway in Alkalibacterium olivapovliticus

Class: Purine metabolism. Proteins placed by automatic annotation (unreviewed entries).

Sub-pathway: AMP from ADP
Step 1 of 1: adenylate kinase (EC 2.7.4.3). Genes: adk (CLV38_13027, A0A2T0VXJ1), adk (CLV38_11275, A0A2T0W6V6)
  AMP + ATP = 2 ADP [RHEA:12973]

Sub-pathway: AMP from adenine
Step 1 of 1: adenine phosphoribosyltransferase (EC 2.4.2.7). Genes: apt (CLV38_10116, A0A2T0WC59)
  AMP + diphosphate = 5-phospho-alpha-D-ribose 1-diphosphate + adenine [RHEA:16609]
